# Pentose and glucuronate interconversions - Petrotoga mobilis
KEGG pathway pmo00040
Organism: Petrotoga mobilis (Prokaryotes > Bacteria > Thermotogota > Petrotoga)
Projected from a reference pathway through KEGG orthologs, so not all of it need apply to this organism.
Class: Metabolism > Carbohydrate metabolism

Reactions
- D-Xylulose <=> D-Xylulose 5-phosphate. ATP + D-Xylulose <=> ADP + D-Xylulose 5-phosphate (R01639, EC 2.7.1.17). Catalysed by xylulokinase: Pmob_0224.
- D-Glucuronate <=> D-Fructuronate (R01482, EC 5.3.1.12). Catalysed by glucuronate isomerase: Pmob_0854.
- D-Galacturonate <=> D-Tagaturonate (R01983, EC 5.3.1.12). Catalysed by glucuronate isomerase: Pmob_0854.
- L-Xylulose <=> L-Xylulose 1-phosphate. ATP + L-Xylulose <=> ADP + L-Xylulose 1-phosphate (R01902, EC 2.7.1.5). Catalysed by rhamnulokinase: Pmob_0133.
- D-Xylose <=> D-Xylulose (R01432, EC 5.3.1.5). Catalysed by xylose isomerase: Pmob_0226.
- D-Tagaturonate <=> D-Fructuronate (R11624, EC 5.1.2.7). Catalysed by tagaturonate epimerase: Pmob_0856.
- D-Ribulose 5-phosphate <=> D-Xylulose 5-phosphate (R01529, EC 5.1.3.1). Catalysed by ribulose-phosphate 3-epimerase: Pmob_1908.
- D-Arabinose <=> D-Ribulose (R01577, EC 5.3.1.3). Catalysed by L-fucose/D-arabinose isomerase: Pmob_1608.
- D-Ribulose <=> D-Ribulose 5-phosphate. ATP + D-Ribulose <=> ADP + D-Ribulose 5-phosphate (R01526, EC 2.7.1.16). Catalysed by ribulokinase: Pmob_1609.
- D-Ribulose 1-phosphate <=> Glycerone phosphate + Glycolaldehyde (R12696, EC 4.1.2.17). Catalysed by L-fuculose-phosphate aldolase: Pmob_0642, Pmob_0128.
- L-Ribulose <=> L-Ribulose 5-phosphate. ATP + L-Ribulose <=> ADP + L-Ribulose 5-phosphate (R02439, EC 2.7.1.16). Catalysed by ribulokinase: Pmob_1609.
